DNA damage response > nucleotide excision repair (NER) > multi-functional TFIIh complex > CAK kinase module
Eragrostis curvula, MapMan bin assignment (PLAZA 5.0)

Identifier: 14.6.3.1
Parent bin: DNA damage response > nucleotide excision repair (NER) > multi-functional TFIIh complex
Child terms with annotated genes: DNA damage response > nucleotide excision repair (NER) > multi-functional TFIIh complex > CAK kinase module > scaffolding subunit TFB3 (1); DNA damage response > nucleotide excision repair (NER) > multi-functional TFIIh complex > CAK kinase module > cyclin subunit (1)

DNA damage response > nucleotide excision repair (NER) > multi-functional TFIIh complex > CAK kinase module > scaffolding subunit TFB3 (1):
EJB05_46009

DNA damage response > nucleotide excision repair (NER) > multi-functional TFIIh complex > CAK kinase module > cyclin subunit (1):
EJB05_04641
